Organism: Jannaschia donghaensis. Proteins placed by automatic annotation (unreviewed entries).

Other members. Genes: punA (JDO7802_00985, A0A0M6YI75)

Pathway: purine nucleoside salvage (purine metabolism) in Jannaschia donghaensis.
